# Porphyrin metabolism - Clostridium saccharobutylicum
KEGG pathway csb00860
Organism: Clostridium saccharobutylicum (Prokaryotes > Bacteria > Clostridia > Clostridium)
The steps and any description are KEGG's general ones. This genome's genes are matched to them by orthology.
Class: Metabolism > Metabolism of cofactors and vitamins

[Cobalamin biosynthesis, anaerobic, uroporphyrinogen III => sirohydrochlorin => cobyrinate a,c-diamide (module M00924, complete in this genome)]
1. Uroporphyrinogen III => Precorrin 2. 2 S-Adenosyl-L-methionine + Uroporphyrinogen III <=> 2 S-Adenosyl-L-homocysteine + Precorrin 2 (R03194, EC 2.1.1.107). Catalysed by uroporphyrinogen III methyltransferase / synthase: CLSA_c31670.
2. Precorrin 2 => Sirohydrochlorin. Precorrin 2 + NAD+ <=> Sirohydrochlorin + NADH + H+ (R03947, EC 1.3.1.76). Catalysed by precorrin-2 dehydrogenase: CLSA_c31690.
3. Sirohydrochlorin => Cobalt-sirohydrochlorin. Sirohydrochlorin + Cobalt ion <=> Cobalt-sirohydrochlorin + 2 H+ (R05807, EC 4.99.1.3). Catalysed by sirohydrochlorin cobaltochelatase: cbiK (CLSA_c32520).
4. Cobalt-sirohydrochlorin => Cobalt-factor III. Cobalt-sirohydrochlorin + S-Adenosyl-L-methionine <=> Cobalt-factor III + S-Adenosyl-L-homocysteine (R05808, EC 2.1.1.151). Catalysed by precorrin-2/cobalt-factor-2 C20-methyltransferase: cbiL (CLSA_c32450).
5. Cobalt-factor III => Cobalt-precorrin 4. S-Adenosyl-L-methionine + Cobalt-factor III + Reduced acceptor <=> S-Adenosyl-L-homocysteine + Cobalt-precorrin 4 + Acceptor (R11580, EC 2.1.1.272). Catalysed by precorrin-3B C17-methyltransferase / cobalt-factor III methyltransferase: cbiH (CLSA_c32150).
6. Cobalt-precorrin 4 => Cobalt-precorrin 5A. Cobalt-precorrin 4 + S-Adenosyl-L-methionine <=> Cobalt-precorrin 5A + S-Adenosyl-L-homocysteine (R05810, EC 2.1.1.271). Catalysed by precorrin-4/cobalt-precorrin-4 C11-methyltransferase: cbiF (CLSA_c32440).
7. Cobalt-precorrin 5A => Cobalt-precorrin 5B. Cobalt-precorrin 5A + H2O <=> Cobalt-precorrin 5B + Acetaldehyde (R07772, EC 3.7.1.12). Catalysed by cobalt-precorrin 5A hydrolase: CLSA_c32430.
8. Cobalt-precorrin 5B => Cobalt-precorrin 6. Cobalt-precorrin 5B + S-Adenosyl-L-methionine <=> Cobalt-precorrin 6 + S-Adenosyl-L-homocysteine (R07773, EC 2.1.1.195). Catalysed by cobalt-precorrin-5B (C1)-methyltransferase: cbiD (CLSA_c32480).
9. Cobalt-precorrin 6 => Cobalt-dihydro-precorrin 6. Cobalt-precorrin 6 + NADH + H+ <=> Cobalt-dihydro-precorrin 6 + NAD+ (R05812, EC 1.3.1.106). Catalysed by precorrin-6A/cobalt-precorrin-6A reductase: cbiJ (CLSA_c32140).
10. Cobalt-dihydro-precorrin 6 => Cobalt-precorrin 7. Cobalt-dihydro-precorrin 6 + S-Adenosyl-L-methionine <=> Cobalt-precorrin 7 + S-Adenosyl-L-homocysteine + CO2 (R07774, EC 2.1.1.196). Catalysed by cobalt-precorrin-6B (C15)-methyltransferase: cbiT (CLSA_c32460).
11. Cobalt-precorrin 7 => Cobalt-precorrin 8. Cobalt-precorrin 7 + S-Adenosyl-L-methionine <=> Cobalt-precorrin 8 + S-Adenosyl-L-homocysteine (R07775, EC 2.1.1.289). Catalysed by cobalt-precorrin-7 (C5)-methyltransferase: cbiE (CLSA_c32470).
12. Cobalt-precorrin 8 <=> Cobyrinate (R05814, EC 5.4.99.60). Catalysed by precorrin-8X/cobalt-precorrin-8 methylmutase: cbiC (CLSA_c32500).
13. Cobyrinate => Cob(II)yrinate a,c diamide. Cobyrinate + 2 L-Glutamine + 2 ATP + 2 H2O <=> Cob(II)yrinate a,c diamide + 2 L-Glutamate + 2 ADP + 2 Orthophosphate (R05815, EC 6.3.5.11). Catalysed by cobyrinic acid a,c-diamide synthase: cobB1 (CLSA_c32510).

[Cobalamin biosynthesis, cobyrinate a,c-diamide => cobalamin (module M00122, complete in this genome)]
1. Cob(II)yrinate a,c diamide => Adenosyl cobyrinate a,c diamide. 2 ATP + 2 Cob(II)yrinate a,c diamide + [Reduced NADPH---hemoprotein reductase] <=> 2 Triphosphate + 2 Adenosyl cobyrinate a,c diamide + [Oxidized NADPH---hemoprotein reductase] (R12184, EC 2.5.1.17). Catalysed by cob(I)alamin adenosyltransferase: btuR (CLSA_c32050).
2. Adenosyl cobyrinate a,c diamide => Adenosyl cobyrinate hexaamide. Adenosyl cobyrinate a,c diamide + 4 L-Glutamine + 4 ATP + 4 H2O <=> Adenosyl cobyrinate hexaamide + 4 L-Glutamate + 4 Orthophosphate + 4 ADP (R05225, EC 6.3.5.10). Catalysed by adenosylcobyric acid synthase: cobQ (CLSA_c31960).
3. Adenosyl cobyrinate hexaamide => Adenosyl cobinamide. ATP + Adenosyl cobyrinate hexaamide + (R)-1-Aminopropan-2-ol <=> ADP + Orthophosphate + Adenosyl cobinamide (R07302, EC 6.3.1.10). Catalysed by adenosylcobinamide-phosphate synthase: cobD2 (CLSA_c31990).
4. Adenosyl cobinamide => Adenosyl cobinamide phosphate. Adenosyl cobinamide + ATP <=> Adenosyl cobinamide phosphate + ADP (R05221, EC 2.7.1.156). Catalysed by adenosylcobinamide kinase / adenosylcobinamide-phosphate guanylyltransferase: cobU (CLSA_c32010), CLSA_c32030. Alternatively: Adenosyl cobinamide + GTP <=> Adenosyl cobinamide phosphate + GDP (R06558, EC 2.7.1.156). Catalysed by adenosylcobinamide kinase / adenosylcobinamide-phosphate guanylyltransferase: cobU, CLSA_c32030.
- Alternative to steps 3-4: Adenosyl cobyrinate hexaamide => Adenosyl cobinamide phosphate. Adenosyl cobyrinate hexaamide + D-1-Aminopropan-2-ol O-phosphate + ATP <=> Adenosyl cobinamide phosphate + ADP + Orthophosphate (R06529, EC 6.3.1.10). Catalysed by adenosylcobinamide-phosphate synthase: cobD2.
5. Adenosyl cobinamide phosphate => Adenosine-GDP-cobinamide. Adenosyl cobinamide phosphate + GTP <=> Adenosine-GDP-cobinamide + Diphosphate (R05222, EC 2.7.7.62). Catalysed by adenosylcobinamide kinase / adenosylcobinamide-phosphate guanylyltransferase: cobU, CLSA_c32030.
6. New starting compound: Dimethylbenzimidazole => N1-(5-Phospho-alpha-D-ribosyl)-5,6-dimethylbenzimidazole. Nicotinate D-ribonucleotide + Dimethylbenzimidazole <=> Nicotinate + N1-(5-Phospho-alpha-D-ribosyl)-5,6-dimethylbenzimidazole + H+ (R04148, EC 2.4.2.21). Catalysed by nicotinate-nucleotide--dimethylbenzimidazole phosphoribosyltransferase: cobT (CLSA_c32090).
7. N1-(5-Phospho-alpha-D-ribosyl)-5,6-dimethylbenzimidazole => alpha-Ribazole. N1-(5-Phospho-alpha-D-ribosyl)-5,6-dimethylbenzimidazole + H2O <=> alpha-Ribazole + Orthophosphate (R04594, EC 3.1.3.73). Catalysed by alpha-ribazole phosphatase: CLSA_c32000.
8. Adenosine-GDP-cobinamide + alpha-Ribazole => Cobamide coenzyme. Cobamide coenzyme + GMP <=> Adenosine-GDP-cobinamide + alpha-Ribazole (R05223, EC 2.7.8.26). Catalysed by adenosylcobinamide-GDP ribazoletransferase: cobS (CLSA_c32020).

[Siroheme biosynthesis, glutamyl-tRNA => siroheme (module M00846, partly present)]
1. L-Glutamyl-tRNA(Glu) => (S)-4-Amino-5-oxopentanoate. L-Glutamyl-tRNA(Glu) + NADPH + H+ <=> (S)-4-Amino-5-oxopentanoate + tRNA(Glu) + NADP+ (R04109, EC 1.2.1.70). Catalysed by glutamyl-tRNA reductase: hemA (CLSA_c31700).
2. (S)-4-Amino-5-oxopentanoate => 5-Aminolevulinate. 5-Aminolevulinate <=> (S)-4-Amino-5-oxopentanoate (R02272, EC 5.4.3.8). Catalysed by glutamate-1-semialdehyde 2,1-aminomutase: hemL (CLSA_c31650).
3. 5-Aminolevulinate => Porphobilinogen. 2 5-Aminolevulinate <=> Porphobilinogen + 2 H2O (R00036, EC 4.2.1.24). Catalysed by porphobilinogen synthase: hemB (CLSA_c31660).
4. Porphobilinogen => Hydroxymethylbilane. 4 Porphobilinogen + H2O <=> Hydroxymethylbilane + 4 Ammonia (R00084, EC 2.5.1.61). Catalysed by hydroxymethylbilane synthase: hemC (CLSA_c31680).
5. Hydroxymethylbilane => Uroporphyrinogen III. Hydroxymethylbilane <=> Uroporphyrinogen III + H2O (R03165, EC 4.2.1.75). Catalysed by uroporphyrinogen III methyltransferase / synthase: CLSA_c31670.
6. Uroporphyrinogen III => Precorrin 2. Reaction R03194 (CLSA_c31670), as in step 1 of module M00924.
7. Precorrin 2 => Sirohydrochlorin. Reaction R03947 (CLSA_c31690), as in step 2 of module M00924.
8. Sirohydrochlorin => Siroheme. Reaction R02864. No gene is listed for this step.

[Cobalamin biosynthesis, aerobic, uroporphyrinogen III => precorrin 2 => cobyrinate a,c-diamide (module M00925, partly present)]
1. Uroporphyrinogen III => Precorrin 2. Reaction R03194 (CLSA_c31670), as in step 1 of module M00924.
2. Precorrin 2 => Precorrin 3A. S-Adenosyl-L-methionine + Precorrin 2 <=> S-Adenosyl-L-homocysteine + Precorrin 3A + H+ (R03948, EC 2.1.1.130). Catalysed by precorrin-2/cobalt-factor-2 C20-methyltransferase: cbiL.
3. Precorrin 3A => Precorrin 3B. Reaction R05217. No gene is listed for this step.
4. Precorrin 3B => Precorrin 4. S-Adenosyl-L-methionine + Precorrin 3B <=> S-Adenosyl-L-homocysteine + Precorrin 4 (R05180, EC 2.1.1.131). Catalysed by precorrin-3B C17-methyltransferase / cobalt-factor III methyltransferase: cbiH.
5. Precorrin 4 => Precorrin 5. S-Adenosyl-L-methionine + Precorrin 4 <=> S-Adenosyl-L-homocysteine + Precorrin 5 (R05181, EC 2.1.1.133). Catalysed by precorrin-4/cobalt-precorrin-4 C11-methyltransferase: cbiF.
6. Precorrin 5 => Precorrin 6X. Reaction R05219. No gene is listed for this step.
7. Precorrin 6X => Precorrin 6Y. Precorrin 6Y + NADP+ <=> Precorrin 6X + NADPH + H+ (R05150, EC 1.3.1.54). Catalysed by precorrin-6A/cobalt-precorrin-6A reductase: cbiJ.
8. Precorrin 6Y => Precorrin 8X. Reaction R05149. No gene is listed for this step.
9. Precorrin 8X <=> Hydrogenobyrinate (R05177, EC 5.4.99.61). Catalysed by precorrin-8X/cobalt-precorrin-8 methylmutase: cbiC.
10. Hydrogenobyrinate => Hydrogenobyrinate a,c diamide. Hydrogenobyrinate + 2 L-Glutamine + 2 ATP + 2 H2O <=> Hydrogenobyrinate a,c diamide + 2 Orthophosphate + 2 L-Glutamate + 2 ADP (R05224, EC 6.3.5.9). Catalysed by cobyrinic acid a,c-diamide synthase: cobB1.
11. Hydrogenobyrinate a,c diamide => Cob(II)yrinate a,c diamide. Reaction R05227. No gene is listed for this step.

[Further reactions]
- Cob(I)yrinate a,c diamide => Adenosyl cobyrinate a,c diamide. Cob(I)yrinate a,c diamide + ATP <=> Adenosyl cobyrinate a,c diamide + Triphosphate (R05220, EC 2.5.1.17). Catalysed by cob(I)alamin adenosyltransferase: btuR.
- Cob(I)alamin => Cobamide coenzyme. ATP + Cob(I)alamin <=> Triphosphate + Cobamide coenzyme (R01492, EC 2.5.1.17). Catalysed by cob(I)alamin adenosyltransferase: btuR.
- Cobinamide => Adenosyl cobinamide. ATP + Cobinamide <=> Triphosphate + Adenosyl cobinamide (R07268, EC 2.5.1.17). Catalysed by cob(I)alamin adenosyltransferase: btuR.

[Modules complete in this genome]
- Cobalamin biosynthesis, cobyrinate a,c-diamide => cobalamin (M00122)
- Cobalamin biosynthesis, anaerobic, uroporphyrinogen III => sirohydrochlorin => cobyrinate a,c-diamide (M00924)
